Glycosphingolipid biosynthesis - lacto and neolacto series - Misgurnus anguillicaudatus (oriental weatherfish)
KEGG pathway manu00601
Organism: Misgurnus anguillicaudatus (oriental weatherfish) (Eukaryotes > Animals > Fishes > Cypriniformes)
Derived from the reference map by orthology, which does not show that the pathway is active here.
Class: Metabolism > Glycan biosynthesis and metabolism

[Glycosphingolipid biosynthesis, lacto-series, LacCer => Lc4Cer (module M00070, complete in this genome)]
Step 1: Lactosylceramide => Lc3Cer. UDP-N-acetyl-D-glucosamine + Lactosylceramide <=> UDP + Lc3Cer (R05971, EC 2.4.1.206). Catalysed by beta-1,3-N-acetylglucosaminyltransferase 5: b3gnt5a (129427089), b3gnt5b (129442629).
Step 2: Lc3Cer => Lc4Cer. UDP-D-galactose + Lc3Cer <=> UDP + Lc4Cer (R06006, EC 2.4.1.86). Catalysed by beta-1,3-galactosyltransferase 1: b3galt1a (129449876), b3galt1b (129451423); beta-1,3-galactosyltransferase 2: b3galt8 (129440129), 129442761, 129452420, 129453165, 129453166, 129453167, 129453168, b3galt2 (129453768).

[Further reactions]
Lc3Cer => Paragloboside. UDP-D-galactose + Lc3Cer <=> UDP + Paragloboside (R05977, EC 2.4.1.275, 2.4.1.-). Catalysed by beta-1,4-galactosyltransferase 1: b4galt1l (129422271), b4galt1 (129444864); beta-1,4-galactosyltransferase 2: b4galt2 (129442028); beta-1,4-galactosyltransferase 3: b4galt3 (129431398), 129448542; beta-1,4-galactosyltransferase 4: b4galt4 (129441095).
Lc4Cer => 3'-isoLM1. CMP-N-acetylneuraminate + Lc4Cer <=> CMP + 3'-isoLM1 (R06153, EC 2.4.3.6). Catalysed by N-acetyllactosaminide alpha-2,3-sialyltransferase (sialyltransferase 6): st3gal3b (129442481), st3gal3a (129450396); beta-galactoside alpha-2,3-sialyltransferase (sialyltransferase 4C): st3gal4 (129419189).
Paragloboside => nLc5Cer. UDP-N-acetyl-D-glucosamine + Paragloboside <=> UDP + nLc5Cer (R05975, EC 2.4.1.149). Catalysed by N-acetyllactosaminide beta-1,3-N-acetylglucosaminyltransferase: b3gnt2b (129417534), 129422833, 129423084, b3gnt2a (129444024); beta-1,3-N-acetylglucosaminyltransferase 3: b3gnt3.4 (129414010).
nLc5Cer => nLc6Cer. UDP-D-galactose + nLc5Cer <=> UDP + nLc6Cer (R06033, EC 2.4.1.-). Catalysed by beta-1,4-galactosyltransferase 1: b4galt1l, b4galt1; beta-1,4-galactosyltransferase 3: b4galt3, 129448542; beta-1,4-galactosyltransferase 4: b4galt4.
nLc6Cer => nLc7Cer. UDP-N-acetyl-D-glucosamine + nLc6Cer <=> UDP + nLc7Cer (R05974, EC 2.4.1.149). Catalysed by N-acetyllactosaminide beta-1,3-N-acetylglucosaminyltransferase: b3gnt2b, 129422833, 129423084, b3gnt2a; beta-1,3-N-acetylglucosaminyltransferase 3: b3gnt3.4.
VI2Fuc-nLc6 => (Gal)3 (Glc)1 (GlcNAc)2 (LFuc)2 (Cer)1. GDP-L-fucose + VI2Fuc-nLc6 <=> GDP + G00081 (R06076, EC 2.4.1.152). Catalysed by 4-galactosyl-N-acetylglucosaminide 3-alpha-L-fucosyltransferase: 129414503, 129414504, 129414505, 129414506, 129414507, 129414509, 129414510, 129414765, 129414889, 129416899, 129417693, fut9a (129417874), 129429740, 129430475, 129430481, 129443847.
(Gal)3 (Glc)1 (GlcNAc)2 (LFuc)2 (Cer)1 => Trifucosyl Lewis y. GDP-L-fucose + G00081 <=> GDP + Trifucosyl Lewis y (R06227, EC 2.4.1.152). Catalysed by 4-galactosyl-N-acetylglucosaminide 3-alpha-L-fucosyltransferase: 129414503, 129414504, 129414505, 129414506, 129414507, 129414509, 129414510, 129414765, 129414889, 129416899, 129417693, fut9a, 129429740, 129430475, 129430481, 129443847.
nLc6Cer => V3Fuc-nLc6Cer. GDP-L-fucose + nLc6Cer <=> GDP + V3Fuc-nLc6Cer (R06038, EC 2.4.1.152). Catalysed by 4-galactosyl-N-acetylglucosaminide 3-alpha-L-fucosyltransferase: 129414503, 129414504, 129414505, 129414506, 129414507, 129414509, 129414510, 129414765, 129414889, 129416899, 129417693, fut9a, 129429740, 129430475, 129430481, 129443847.
V3Fuc-nLc6Cer => V3Fuc,III3Fuc-nLc6Cer. GDP-L-fucose + V3Fuc-nLc6Cer <=> GDP + V3Fuc,III3Fuc-nLc6Cer (R06221, EC 2.4.1.152). Catalysed by 4-galactosyl-N-acetylglucosaminide 3-alpha-L-fucosyltransferase: 129414503, 129414504, 129414505, 129414506, 129414507, 129414509, 129414510, 129414765, 129414889, 129416899, 129417693, fut9a, 129429740, 129430475, 129430481, 129443847.
nLc6Cer => III3Fuc-nLc6Cer. GDP-L-fucose + nLc6Cer <=> GDP + III3Fuc-nLc6Cer (R06230, EC 2.4.1.152). Catalysed by 4-galactosyl-N-acetylglucosaminide 3-alpha-L-fucosyltransferase: 129414503, 129414504, 129414505, 129414506, 129414507, 129414509, 129414510, 129414765, 129414889, 129416899, 129417693, fut9a, 129429740, 129430475, 129430481, 129443847.
IV2Fuc-nLc4Cer => III3,IV2Fuc-nLc4Cer. GDP-L-fucose + IV2Fuc-nLc4Cer <=> GDP + III3,IV2Fuc-nLc4Cer (R06095, EC 2.4.1.152). Catalysed by 4-galactosyl-N-acetylglucosaminide 3-alpha-L-fucosyltransferase: 129414503, 129414504, 129414505, 129414506, 129414507, 129414509, 129414510, 129414765, 129414889, 129416899, 129417693, fut9a, 129429740, 129430475, 129430481, 129443847.
Paragloboside => III3Fuc-nLc4Cer. GDP-L-fucose + Paragloboside <=> GDP + III3Fuc-nLc4Cer (R06025, EC 2.4.1.152). Catalysed by 4-galactosyl-N-acetylglucosaminide 3-alpha-L-fucosyltransferase: 129414503, 129414504, 129414505, 129414506, 129414507, 129414509, 129414510, 129414765, 129414889, 129416899, 129417693, fut9a, 129429740, 129430475, 129430481, 129443847.
Sialyl-3-paragloboside => 3',8'-LD1. CMP-N-acetylneuraminate + Sialyl-3-paragloboside <=> CMP + 3',8'-LD1 (R06032, EC 2.4.3.8). Catalysed by alpha-N-acetylneuraminate alpha-2,8-sialyltransferase (sialyltransferase 8A): st8sia1 (129432559).
Sialyl-3-paragloboside => IV3NeuAc,III3Fuc-nLc4Cer. GDP-L-fucose + Sialyl-3-paragloboside <=> GDP + IV3NeuAc,III3Fuc-nLc4Cer (R06075, EC 2.4.1.-). Catalysed by galactoside alpha-1,3-fucosyltransferase 7: fut7 (129424428).
nLc8Cer => (Gal)4 (Glc)1 (GlcNAc)3 (LFuc)1 (Cer)1. GDP-L-fucose + nLc8Cer <=> GDP + G00084 (R06039, EC 2.4.1.152). Catalysed by 4-galactosyl-N-acetylglucosaminide 3-alpha-L-fucosyltransferase: 129414503, 129414504, 129414505, 129414506, 129414507, 129414509, 129414510, 129414765, 129414889, 129416899, 129417693, fut9a, 129429740, 129430475, 129430481, 129443847.
(Gal)4 (Glc)1 (GlcNAc)3 (LFuc)1 (Cer)1 => (Gal)4 (Glc)1 (GlcNAc)3 (LFuc)2 (Cer)1. GDP-L-fucose + G00084 <=> GDP + G00085 (R06222, EC 2.4.1.152). Catalysed by 4-galactosyl-N-acetylglucosaminide 3-alpha-L-fucosyltransferase: 129414503, 129414504, 129414505, 129414506, 129414507, 129414509, 129414510, 129414765, 129414889, 129416899, 129417693, fut9a, 129429740, 129430475, 129430481, 129443847.
(Gal)4 (Glc)1 (GlcNAc)3 (LFuc)2 (Cer)1 => (Gal)4 (Glc)1 (GlcNAc)3 (LFuc)3 (Cer)1. GDP-L-fucose + G00085 <=> GDP + G00086 (R06224, EC 2.4.1.152). Catalysed by 4-galactosyl-N-acetylglucosaminide 3-alpha-L-fucosyltransferase: 129414503, 129414504, 129414505, 129414506, 129414507, 129414509, 129414510, 129414765, 129414889, 129416899, 129417693, fut9a, 129429740, 129430475, 129430481, 129443847.

[Modules complete in this genome]
Glycosphingolipid biosynthesis, lacto-series, LacCer => Lc4Cer (M00070)
Glycosphingolipid biosynthesis, neolacto-series, LacCer => nLc4Cer (M00071)
